ghrl
Organism: Danio rerio

Receptors in cell-cell communication lists:
- ghsra: listed by ConnectomeDB2025; inferred from the human pair; PMID 10604470, 11227737, 11314756, 12907757, 15905359, 21402696
- gpr39: listed by ConnectomeDB2025; inferred from the human pair; PMID 16284174